Selenocysteinyl-tRNA(Sec) biosynthesis in Marinobacter adhaerens HP15

Class: Aminoacyl-tRNA biosynthesis. Proteins placed by automatic annotation (unreviewed entries).

Sub-pathway: L-seryl-tRNA(Sec) from L-serine and tRNA(Sec)
Step 1 of 1: serine--tRNA ligase (EC 6.1.1.11). Genes: serS (HP15_1816, E4PP93)
  tRNA(Sec) + L-serine + ATP = L-seryl-tRNA(Sec) + AMP + diphosphate + H(+) [RHEA:42580]
  tRNA(Ser) + L-serine + ATP = L-seryl-tRNA(Ser) + AMP + diphosphate + H(+) [RHEA:12292]
